Agmatine biosynthesis in Bremerella volcania

Class: Amine and polyamine biosynthesis. Proteins placed by automatic annotation (unreviewed entries).

Sub-pathway: agmatine from L-arginine
Step 1 of 1: arginine decarboxylase (EC 4.1.1.19). Genes: speA (Pan97_46710, A0A518CEF4)
  L-arginine + H(+) = agmatine + CO2 [RHEA:17641]
